LPS core biosynthesis in Thiohalocapsa marina

Class: Bacterial outer membrane biogenesis. Proteins placed by automatic annotation (unreviewed entries).

Member: lipid IVA 3-deoxy-D-manno-octulosonic acid transferase (EC 2.4.99.12). Genes: F2Q65_12365 (A0A5M8FHK7)
  lipid IVA (E. coli) + CMP-3-deoxy-beta-D-manno-octulosonate = alpha-Kdo-(2->6)-lipid IVA (E. coli) + CMP + H(+) [RHEA:28066]
